AMP biosynthesis via de novo pathway in Propionibacterium ruminifibrarum

Class: Purine metabolism. Proteins placed by automatic annotation (unreviewed entries).

Sub-pathway: AMP from IMP
Step 1 of 2: adenylosuccinate synthase (EC 6.3.4.4). Genes: purA (PROPJV5_1019, A0A375HZT9)
  IMP + L-aspartate + GTP = N(6)-(1,2-dicarboxyethyl)-AMP + GDP + phosphate + 2 H(+) [RHEA:15753]
Step 2 of 2: adenylosuccinate lyase (EC 4.3.2.2). Genes: PROPJV5_1021 (A0A375I4D2)
  (2S)-2-[5-amino-1-(5-phospho-beta-D-ribosyl)imidazole-4-carboxamido]succinate = 5-amino-1-(5-phospho-beta-D-ribosyl)imidazole-4-carboxamide + fumarate [RHEA:23920]
  N(6)-(1,2-dicarboxyethyl)-AMP = fumarate + AMP [RHEA:16853]
